FMN biosynthesis in Mycobacterium leprae TN

Class: Cofactor biosynthesis. Proteins placed by automatic annotation (unreviewed entries).

Sub-pathway: FMN from riboflavin (ATP route)
Step 1 of 1: riboflavin kinase (EC 2.7.1.26); FAD synthase (EC 2.7.7.2). Genes: ribF (ML0852, Q7AQE9)
  riboflavin + ATP = FMN + ADP + H(+) [RHEA:14357]
  FMN + ATP + H(+) = FAD + diphosphate [RHEA:17237]
